XMP biosynthesis via de novo pathway in Pedobacter steynii

Class: Purine metabolism. Proteins placed by automatic annotation (unreviewed entries).

Sub-pathway: XMP from IMP
Step 1 of 1: IMP dehydrogenase (EC 1.1.1.205). Genes: guaB (BFS30_00765, A0A1D7QB66), guaB (SAMN05421820_10367, A0A1G9QZS0)
  IMP + NAD(+) + H2O = XMP + NADH + H(+) [RHEA:11708]
